Secondary metabolism > terpenoids > methylerythritol phosphate (MEP) pathway > 1-deoxy-d-xylulose 5-phosphate import
Vaccinium macrocarpon, MapMan bin assignment (PLAZA 5.0)

Identifier: 9.1.2.1
Parent bin: Secondary metabolism > terpenoids > methylerythritol phosphate (MEP) pathway
Child terms with annotated genes: Secondary metabolism > terpenoids > methylerythritol phosphate (MEP) pathway > 1-deoxy-d-xylulose 5-phosphate import > D-xylulose kinase (1)

Secondary metabolism > terpenoids > methylerythritol phosphate (MEP) pathway > 1-deoxy-d-xylulose 5-phosphate import > D-xylulose kinase (1):
- vmacro21383
